Urea degradation in Colletotrichum fioriniae PJ7

Class: Nitrogen metabolism. Proteins placed by automatic annotation (unreviewed entries).

Sub-pathway: CO(2) and NH(3) from urea (urease route)
Step 1 of 1: urease (EC 3.5.1.5). Genes: CFIO01_08354 (A0A010RPE0)
  urea + 2 H2O + H(+) = hydrogencarbonate + 2 NH4(+) [RHEA:20557]
